Gluconeogenesis in Microbotryum lychnidis-dioicae p1A1 Lamole

Class: Carbohydrate biosynthesis. Proteins placed by automatic annotation (unreviewed entries).

Member: triose-phosphate isomerase (EC 5.3.1.1). Genes: MVLG_06711 (U5HI44)
  D-glyceraldehyde 3-phosphate = dihydroxyacetone phosphate [RHEA:18585]
Member: phosphoenolpyruvate carboxykinase (ATP) (EC 4.1.1.49). Genes: MVLG_03358 (U5H7Y9)
  oxaloacetate + ATP = phosphoenolpyruvate + ADP + CO2 [RHEA:18617]
